Organism: Actinidia chinensis

Inferred computationally, by protein orthology, from the curated rice pathway; names of forms and residue numbers follow that pathway's proteins.

Steps in order:

1. Mannokinase
Man + ATP -> Man6P + ADP
Takes place in: cytosol
Catalyst: Homologues of hexokinase 3 (LOC_OS01G71320), mannokinase activity (EC 2.7.1.7)
Where:
  Man = D-mannopyranose
  Man6P = D-mannopyranose 6-phosphate(2-)
  Homologues of hexokinase 3 (LOC_OS01G71320) = any of CEY00_Acc26173, CEY00_Acc32432, CEY00_Acc30363, CEY00_Acc10665
Leads to: step 2
Leads on, in another pathway, to: Conversion of M6P to M1P; Conversion of F6P to M6P

2. mannose-6-phosphate->fructose-6-phosphate
Man6P -> Fru(6)P
Takes place in: cytosol
Where:
  Fru(6)P = beta-D-fructofuranose 6-phosphate(2-)
Follows, from another pathway: Conversion of G6P to F6P

Members (4): CEY00_Acc10665, CEY00_Acc26173, CEY00_Acc30363, CEY00_Acc32432

Pathway: Mannose degradation
Plant Reactome R-ACH-1119595; GO: mannose catabolic process (GO:0019309)

Part of: Carbohydrate metabolism